# Flagellar assembly - Candidatus Annandia adelgestsuga
KEGG pathway aade02040
Organism: Candidatus Annandia adelgestsuga (Prokaryotes > Bacteria > Enterobacteria > Annandia)
Projected from a reference pathway through KEGG orthologs, so not all of it need apply to this organism.
Only part of this genome's gene assignments is listed here.
Class: Cellular Processes > Cell motility

[Genes]
* rpoD (C3B56_00057): RNA polymerase primary sigma factor [K03086]
